Tryptophan metabolism in Lachnospira pectinoschiza M83
Subsystem of AGORA2 Lachnospira pectinoschiza M83, a genome-scale metabolic model of Lachnospira pectinoschiza M83, version 2.01. It holds 8 reactions and 7 genes.
Reactions are grouped by the subsystem they have in other AGORA2 strains.

1. anthranilate synthase (ANS), EC 4.1.3.27
   chorismate + L-glutamine -> anthranilate + L-glutamate + H+ + Pyruvate  (cytoplasm)
   Genes: BLQ66_RS03320 and BLQ66_RS03315

2. anthranilate phosphoribosyltransferase (ANPRT), EC 2.4.2.18
   anthranilate + 5-Phospho-alpha-D-ribose 1-diphosphate -> Diphosphate + N-(5-Phospho-D-ribosyl)anthranilate  (cytoplasm)
   Genes: BLQ66_RS03460

3. phosphoribosylanthranilate isomerase (PRAI), EC 5.3.1.24
   N-(5-Phospho-D-ribosyl)anthranilate <-> 1-(2-Carboxyphenylamino)-1-deoxy-D-ribulose 5-phosphate  (cytoplasm)
   Genes: BLQ66_RS03330

4. indole-3-glycerol-phosphate synthase (IGPS), EC 4.1.1.48
   1-(2-Carboxyphenylamino)-1-deoxy-D-ribulose 5-phosphate + H+ -> C-(3-Indolyl)-glycerol 3-phosphate + CO2 + H2O  (cytoplasm)
   Genes: BLQ66_RS03325

5. tryptophan synthase (indoleglycerol phosphate) (TRPS1), EC 4.2.1.20
   C-(3-Indolyl)-glycerol 3-phosphate + L-serine -> Glyceraldehyde 3-phosphate + H2O + L-tryptophan  (cytoplasm)
   Genes: BLQ66_RS03340 and BLQ66_RS03335

6. (1S,2R)-1-C-(indol-3-yl)glycerol 3-phosphate (TRPS3r), EC 4.2.1.20
   C-(3-Indolyl)-glycerol 3-phosphate <-> Glyceraldehyde 3-phosphate + Indole  (cytoplasm)
   Genes: BLQ66_RS03335 and BLQ66_RS03340

7. tryptophan synthase (indole) (TRPS2), EC 4.2.1.122, 4.2.1.20
   Indole + L-serine -> H2O + L-tryptophan  (cytoplasm)
   Genes: BLQ66_RS03340 and BLQ66_RS03335

8. anthranilate synthase 2 (ANS2), EC 4.1.3.27
   chorismate + Ammonium -> anthranilate + H2O + H+ + Pyruvate  (cytoplasm)
   Genes: BLQ66_RS03315 and BLQ66_RS03320